Menaquinone biosynthesis in Halogeometricum rufum

Class: Quinol/quinone metabolism. Proteins placed by automatic annotation (unreviewed entries).

Sub-pathway: menaquinol from 1,4-dihydroxy-2-naphthoate
Step 1 of 2: 1,4-dihydroxy-2-naphthoate polyprenyltransferase (EC 2.5.1.74). Genes: menA (SAMN04487947_1873, A0A1I6GZJ2)
  an all-trans-polyprenyl diphosphate + 1,4-dihydroxy-2-naphthoate + H(+) = a 2-demethylmenaquinol + CO2 + diphosphate [RHEA:26478]

Not placed at a step:
Member: o-succinylbenzoate synthase (EC 4.2.1.113). Genes: menC (SAMN04487947_1872, A0A1I6GZK1)
  (1R,6R)-6-hydroxy-2-succinyl-cyclohexa-2,4-diene-1-carboxylate = 2-succinylbenzoate + H2O [RHEA:10196]
Member: o-succinylbenzoate--CoA ligase (EC 6.2.1.26). Genes: menE (SAMN04487947_1774, A0A1I6GX62)
  2-succinylbenzoate + ATP + CoA = 2-succinylbenzoyl-CoA + AMP + diphosphate [RHEA:17009]
Member: 2-succinyl-5-enolpyruvyl-6-hydroxy-3-cyclohexene-1-carboxylic-acid synthase (EC 2.2.1.9). Genes: menD (SAMN04487947_1878, A0A1I6GZM2)
  isochorismate + 2-oxoglutarate + H(+) = 5-enolpyruvoyl-6-hydroxy-2-succinyl-cyclohex-3-ene-1-carboxylate + CO2 [RHEA:25593]
Member: 1,4-dihydroxy-2-naphthoyl-CoA synthase (EC 4.1.3.36). Genes: menB (SAMN04487947_1875, A0A1I6GZI8)
  2-succinylbenzoyl-CoA + H(+) = 1,4-dihydroxy-2-naphthoyl-CoA + H2O [RHEA:26562]
